A KEGG organism pathway
Organism: Brettanomyces nanus (Eukaryotes > Fungi > Ascomycetes > Pichiomycetes)
The steps and any description are KEGG's general ones. This genome's genes are matched to them by orthology.

Reaction sequence 1
Step 1: Acetyl-CoA + Oxaloacetate <=> Citrate. Citrate + CoA <=> Acetyl-CoA + H2O + Oxaloacetate (R00351, EC 2.3.3.1). Catalysed by citrate synthase: FOA43_002972.
Step 2: Citrate <=> cis-Aconitate. Citrate <=> cis-Aconitate + H2O (R01325, EC 4.2.1.3). Catalysed by aconitate hydratase: ACO1 (FOA43_004014).
Step 3: cis-Aconitate <=> Isocitrate. Isocitrate <=> cis-Aconitate + H2O (R01900, EC 4.2.1.3). Catalysed by aconitate hydratase: ACO1.
Step 4: Isocitrate => Glyoxylate. Isocitrate <=> Succinate + Glyoxylate (R00479, EC 4.1.3.1). Catalysed by isocitrate/methylisocitrate lyase: ICL1 (FOA43_002478).
Step 5: Acetyl-CoA + Glyoxylate <=> (S)-Malate. (S)-Malate + CoA <=> Acetyl-CoA + H2O + Glyoxylate (R00472, EC 2.3.3.9). Catalysed by malate synthase: FOA43_002167.
Step 6: (S)-Malate <=> Oxaloacetate. (S)-Malate + NAD+ <=> Oxaloacetate + NADH + H+ (R00342, EC 1.1.1.37). Catalysed by malate dehydrogenase: FOA43_000112, FOA43_002057, MDH1 (FOA43_002234).

Reaction sequence 2 (genes listed for only part of it)
Step 1: D-Ribulose 1,5-bisphosphate => 2-Phosphoglycolate + 3-Phospho-D-glycerate. Reaction R03140. No gene is listed for this step.
Step 2: 2-Phosphoglycolate => Glycolate. Reaction R01334. No gene is listed for this step.
Step 3: Glycolate + Oxygen <=> Glyoxylate + Hydrogen peroxide. Reaction R00475. No gene is listed for this step.
Step 4: Hydrogen peroxide => Oxygen. 2 Hydrogen peroxide <=> Oxygen + 2 H2O (R00009, EC 1.11.1.6). Catalysed by catalase: PXP9 (FOA43_001027).
Step 5: From the product of step 3: Glyoxylate + L-Glutamate => 2-Oxoglutarate + Glycine. Glycine + 2-Oxoglutarate <=> Glyoxylate + L-Glutamate (R00372, EC 2.6.1.44). Catalysed by alanine-glyoxylate transaminase / serine-glyoxylate transaminase / serine-pyruvate transaminase: FOA43_000595.
  Alternative to step 5: Glyoxylate => Glycine. L-Alanine + Glyoxylate <=> Pyruvate + Glycine (R00369, EC 2.6.1.44). Catalysed by alanine-glyoxylate transaminase / serine-glyoxylate transaminase / serine-pyruvate transaminase: FOA43_000595.
Step 6: Glycine => L-Serine. 5,10-Methylenetetrahydrofolate + Glycine + H2O <=> Tetrahydrofolate + L-Serine (R00945, EC 2.1.2.1). Catalysed by glycine hydroxymethyltransferase: SHM1 (FOA43_003298), SHM2 (FOA43_000594).
Step 7: L-Serine + Glyoxylate <=> Hydroxypyruvate + Glycine (R00588, EC 2.6.1.45). Catalysed by alanine-glyoxylate transaminase / serine-glyoxylate transaminase / serine-pyruvate transaminase: FOA43_000595.
Step 8: Hydroxypyruvate => D-Glycerate. D-Glycerate + NAD+ <=> Hydroxypyruvate + NADH + H+ (R01388, EC 1.1.1.26). Catalysed by glyoxylate reductase: FOA43_002330.
Step 9: D-Glycerate => 3-Phospho-D-glycerate. ATP + D-Glycerate <=> ADP + 3-Phospho-D-glycerate (R01514, EC 2.7.1.31). Catalysed by D-glycerate 3-kinase: FOA43_002215.
Step 10: From the product of step 7: Glycine => Ammonia. Glycine + Tetrahydrofolate + NAD+ <=> 5,10-Methylenetetrahydrofolate + Ammonia + CO2 + NADH + H+ (R01221, EC 1.4.1.27). Catalysed by glycine cleavage system P protein (glycine dehydrogenase): FOA43_001235; dihydrolipoyl dehydrogenase: LPD1 (FOA43_001580); glycine cleavage system T protein (aminomethyltransferase): FOA43_003855; glycine cleavage system H protein: FOA43_002105.

Further reactions
  Acetyl-CoA => Acetoacetyl-CoA. 2 Acetyl-CoA <=> CoA + Acetoacetyl-CoA (R00238, EC 2.3.1.9). Catalysed by acetyl-CoA C-acetyltransferase: FOA43_001856.
  Glycolate <=> Glyoxylate. Glycolate + NAD+ <=> Glyoxylate + NADH + H+ (R00717, EC 1.1.1.26). Catalysed by glyoxylate reductase: FOA43_002330.
  L-Glutamate => L-Glutamine. ATP + L-Glutamate + Ammonia <=> ADP + Orthophosphate + L-Glutamine (R00253, EC 6.3.1.2). Catalysed by glutamine synthetase: GLN1 (FOA43_002388).
  Acetate => Acetyl-CoA. ATP + Acetate + CoA <=> AMP + Diphosphate + Acetyl-CoA (R00235, EC 6.2.1.1). Catalysed by acetyl-CoA synthetase: ACS2 (FOA43_000964), ACS1_1 (FOA43_001411), ACS1_2 (FOA43_001412).
  N-Formylderivatives => Formate. L-Formylkynurenine + H2O <=> Formate + L-Kynurenine (R01959, EC 3.5.1.9). Catalysed by kynurenine formamidase: FOA43_003411.

Compounds on the reference map, across all species
Oxygen; CO2; Ammonia; Pyruvate; Acetyl-CoA; L-Glutamate; 2-Oxoglutarate; Hydrogen peroxide; Acetate; Oxaloacetate; Glycine; Succinate; Glyoxylate; Formate; L-Glutamine; L-Serine; Succinyl-CoA; Propanoyl-CoA; Glycerone phosphate; Butanoyl-CoA; (S)-Malate; Citrate; Glycolate; Hydroxypyruvate; 3-Phospho-D-glycerate; Oxalate; D-Glycerate; Glycolaldehyde; Isocitrate; Oxalyl-CoA; Acetoacetyl-CoA; cis-Aconitate; meso-Tartaric acid; 2-Phospho-D-glycerate; (S)-Methylmalonyl-CoA; Formyl-CoA; Crotonoyl-CoA; Pentanoyl-CoA; (R,R)-Tartaric acid; Dihydroxyfumarate; 2-Phosphoglycolate; 4-Hydroxy-2-oxoglutarate; 2-Hydroxy-3-oxopropanoate; D-Ribulose 1,5-bisphosphate; (R)-Methylmalonyl-CoA; Ethylene glycol; Mesaconate; 3-Ethylmalate; 3-Oxalomalate; 3-Propylmalate; Formyl phosphate; 2-Hydroxy-3-oxoadipate; 2-Hydroxy-3-oxosuccinate; trans-2,3-Epoxysuccinate; (R)-3-Hydroxybutanoyl-CoA; L-threo-3-Methylaspartate; L-Malyl-CoA; L-erythro-3-Methylmalyl-CoA; 2-Methylfumaryl-CoA; N-Formylderivatives; (2S)-Ethylmalonyl-CoA; (2S)-Methylsuccinyl-CoA; (2R)-Ethylmalonyl-CoA; D-Ribulose 1-phosphate

The pathway described above: Glyoxylate and dicarboxylate metabolism - Brettanomyces nanus
KEGG pathway bnn00630
Class: Metabolism > Carbohydrate metabolism

Modules complete in this genome
  Glyoxylate cycle (M00012)
  Glycine cleavage system (M00621)

Related pathways
  Glycolysis / Gluconeogenesis; Citrate cycle (TCA cycle); Pentose phosphate pathway; Ascorbate and aldarate metabolism; Fatty acid degradation; Purine metabolism; Alanine, aspartate and glutamate metabolism; Glycine, serine and threonine metabolism; Pyruvate metabolism; Carbon fixation by Calvin cycle; Vitamin B6 metabolism; Nitrogen metabolism
